A KEGG organism pathway
Organism: Bacteroidales bacterium CF (Prokaryotes > Bacteria > Bacteroidota > unclassified Bacteroidales)
Projected from a reference pathway through KEGG orthologs, so not all of it need apply to this organism.

Reactions:
Hexanoyl-CoA => trans-Hex-2-enoyl-CoA. Hexanoyl-CoA + FAD <=> trans-Hex-2-enoyl-CoA + FADH2 (R04751, EC 1.3.8.1). Catalysed by butyryl-CoA dehydrogenase: bcd (BRDCF_p446).
3-Oxohexanoyl-CoA <=> Butanoyl-CoA + Acetyl-CoA. Acetyl-CoA + Butanoyl-CoA <=> CoA + 3-Oxohexanoyl-CoA (R01177, EC 2.3.1.9). Catalysed by acetyl-CoA C-acetyltransferase: atoB (BRDCF_p1065).
Butanoyl-CoA => Crotonoyl-CoA. Butanoyl-CoA + FAD <=> FADH2 + Crotonoyl-CoA (R01175, EC 1.3.8.1). Catalysed by butyryl-CoA dehydrogenase: bcd.
Acetoacetyl-CoA <=> Acetyl-CoA. 2 Acetyl-CoA <=> CoA + Acetoacetyl-CoA (R00238, EC 2.3.1.9). Catalysed by acetyl-CoA C-acetyltransferase: atoB.
Hexadecanoic acid <=> Palmitoyl-CoA. ATP + Hexadecanoic acid + CoA <=> AMP + Palmitoyl-CoA + Diphosphate (R01280, EC 6.2.1.3). Catalysed by long-chain-fatty-acid---CoA ligase: fadD (BRDCF_p540), fadD15 (BRDCF_p479), BRDCF_p2309, BRDCF_p1162, BRDCF_p1078.
Acyl-carrier protein + Long-chain fatty acid <=> Long-chain acyl-[acyl-carrier protein]. ATP + Long-chain fatty acid + Acyl-carrier protein <=> AMP + Diphosphate + Long-chain acyl-[acyl-carrier protein] (R01406, EC 6.2.1.20). Catalysed by acyl-[acyl-carrier-protein]-phospholipid O-acyltransferase / long-chain-fatty-acid--[acyl-carrier-protein] ligase: BRDCF_p2089.
Aldehyde <=> Fatty acid. Aldehyde + NAD+ + H2O <=> Fatty acid + NADH + H+ (R00631, EC 1.2.1.3). Catalysed by aldehyde dehydrogenase (NAD+): ywdH (BRDCF_p1709).

This pathway is Fatty acid degradation - Bacteroidales bacterium CF.
KEGG pathway bacc00071
Class: Metabolism > Lipid metabolism

Modules complete in this genome:
beta-Oxidation, acyl-CoA synthesis (M00086)
